Starch and sucrose metabolism - Collimonas arenae
KEGG pathway care00500
Organism: Collimonas arenae (Prokaryotes > Bacteria > Betaproteobacteria > Collimonas)
Derived from the reference map by orthology, which does not show that the pathway is active here.
Class: Metabolism > Carbohydrate metabolism

[Reactions]
  D-Glucose 1-phosphate => UDP-glucose. UTP + D-Glucose 1-phosphate <=> Diphosphate + UDP-glucose (R00289, EC 2.7.7.9). Catalysed by UTP--glucose-1-phosphate uridylyltransferase: LT85_3468.
  D-Glucose 1-phosphate <=> D-Glucose 6-phosphate (R08639, EC 5.4.2.2). Catalysed by phosphoglucomutase: LT85_3003; phosphomannomutase / phosphoglucomutase: LT85_2932, LT85_0901.
  D-Glucose => D-Glucose 6-phosphate. ATP + D-Glucose <=> ADP + D-Glucose 6-phosphate (R00299, EC 2.7.1.2). Catalysed by glucokinase: LT85_3322.
  D-Glucose 6-phosphate <=> D-Fructose 6-phosphate (R00771, EC 5.3.1.9). Catalysed by glucose-6-phosphate isomerase: LT85_3314.
  UDP-glucose + D-Glucose 6-phosphate => alpha,alpha'-Trehalose 6-phosphate. UDP-glucose + alpha-D-Glucose 6-phosphate <=> UDP + alpha,alpha'-Trehalose 6-phosphate (R02737, EC 2.4.1.15). Catalysed by trehalose 6-phosphate synthase: LT85_3279.
  alpha,alpha'-Trehalose 6-phosphate => alpha,alpha-Trehalose. alpha,alpha'-Trehalose 6-phosphate + H2O <=> alpha,alpha-Trehalose + Orthophosphate (R02778, EC 3.1.3.12). Catalysed by trehalose 6-phosphate phosphatase: LT85_3277.
  Cellulose => Cellodextrin. Cellulose + H2O <=> Cellulose + Cellodextrin (R11307, EC 3.2.1.4). Catalysed by endoglucanase: LT85_2938.
  Cellodextrin <=> Cellobiose (R11308, EC 3.2.1.4). Catalysed by endoglucanase: LT85_2938.
  Maltose => D-Glucose. Maltose + H2O <=> 2 D-Glucose (R00028, EC 3.2.1.20). Catalysed by alpha-glucosidase: LT85_0820.
  Sucrose => D-Glucose + D-Fructose. Sucrose + H2O <=> D-Fructose + D-Glucose (R00801, EC 3.2.1.20). Catalysed by alpha-glucosidase: LT85_0820.
  D-Fructose => D-Fructose 6-phosphate. ATP + D-Fructose <=> ADP + D-Fructose 6-phosphate (R00760, EC 2.7.1.4). Catalysed by fructokinase: LT85_3318, LT85_0764.

[Compounds on the reference map, across all species]
UDP-glucose; D-Glucose; D-Fructose 6-phosphate; Sucrose; D-Glucose 6-phosphate; D-Fructose; D-Glucose 1-phosphate; Cellobiose; Maltose; Isomaltose; Starch; Dextran; GDP-glucose; ADP-glucose; CDP-glucose; beta-D-Glucose 1-phosphate; alpha,alpha'-Trehalose 6-phosphate; Amylose; Dextrin; Cellulose; beta-D-Glucoside; 1,3-beta-D-Glucan; Cyclomaltodextrin; alpha,alpha-Trehalose; alpha-D-Glucose 1,6-bisphosphate; Levanbiose; Cellodextrin; Maltodextrin; Sucrose 6'-phosphate; Maltose 6'-phosphate; (2,1-beta-D-Fructosyl)n; 6-Phospho-beta-D-glucosyl-(1,4)-D-glucose; 3-Ketosucrose; Levan; 1-alpha-D-[(1->4)-alpha-D-Glucosyl](n-1)-alpha-D-glucopyranoside; Sucrose 6-phosphate; alpha-Maltose 1-phosphate

[Related pathways]
  Glycolysis / Gluconeogenesis; Mycolic acid biosynthesis; Amino sugar and nucleotide sugar metabolism
